Citric acid cycle in Escherichia coli ERR2221221
Subsystem of AGORA2 Escherichia coli ERR2221221, a genome-scale metabolic model of Escherichia coli ERR2221221, version 2.01. It holds 24 reactions and 28 genes.

reaction | equation | compartment | EC | gene rule | PMID
aconitase (half-reaction A, Citrate hydro-lyase) | Citrate <-> cis-Aconitate + H2O | cytosol | 4.2.1.3 | ERR2221221.contigs.RAST.CDS.2049 or (ERR2221221.contigs.RAST.CDS.1431 and ERR2221221.contigs.RAST.CDS.1431) | -
aconitase (half-reaction B, Isocitrate hydro-lyase) | cis-Aconitate + H2O <-> Isocitrate | cytosol | 4.2.1.3 | ERR2221221.contigs.RAST.CDS.2049 or (ERR2221221.contigs.RAST.CDS.1431 and ERR2221221.contigs.RAST.CDS.1431) | -
isocitrate dehydrogenase NAD irreversible | Isocitrate + NAD+ -> 2-Oxoglutarate + CO2 + NADH | cytosol | - | - | -
isocitrate dehydrogenase (NADP) | Isocitrate + NADP+ <-> 2-Oxoglutarate + CO2 + NADPH | cytosol | 1.1.1.42 | - | -
2-oxoglutarate dehydrogenase | 2-Oxoglutarate + H+ + Thiamine diphosphate -> 3-Carboxy-1-hydroxypropyl-ThPP + CO2 | cytosol | 1.2.4.2 | ERR2221221.contigs.RAST.CDS.1736 | -
3-Carboxy-1-hydroxypropyl-ThPP:lipoamide | 3-Carboxy-1-hydroxypropyl-ThPP + lipoamide <-> S-Succinyldihydrolipoamide + Thiamine diphosphate | cytosol | 1.2.4.2 | ERR2221221.contigs.RAST.CDS.1736 | -
Isocitrate lyase | Isocitrate -> glyoxylate + Succinate | cytosol | 4.1.3.1 | ERR2221221.contigs.RAST.CDS.2535 | -
succinate dehydrogenase | FAD + Succinate <-> FADH2 + Fumarate | cytosol | 1.3.5.2 | ERR2221221.contigs.RAST.CDS.1740 or ERR2221221.contigs.RAST.CDS.1739 or ((ERR2221221.contigs.RAST.CDS.1737 or ERR2221221.contigs.RAST.CDS.2360) and unknown gene and (ERR2221221.contigs.RAST.CDS.1738 or ERR2221221.contigs.RAST.CDS.2359 or ERR2221221.contigs.RAST.CDS.2312)) or ERR2221221.contigs.RAST.CDS.2362 or ERR2221221.contigs.RAST.CDS.2361 | -
fumarate reductase | Fumarate + Menaquinol 8 -> Menaquinone 8 + Succinate | cytosol | 1.3.99.1 | (ERR2221221.contigs.RAST.CDS.2312 or ERR2221221.contigs.RAST.CDS.2359 or ERR2221221.contigs.RAST.CDS.1738) or unknown genes and ERR2221221.contigs.RAST.CDS.1740 and ERR2221221.contigs.RAST.CDS.1739 and ERR2221221.contigs.RAST.CDS.2361 and ERR2221221.contigs.RAST.CDS.2362) or ((ERR2221221.contigs.RAST.CDS.1737 or ERR2221221.contigs.RAST.CDS.2360) and (ERR2221221.contigs.RAST.CDS.2359 or ERR2221221.contigs.RAST.CDS.2312 or ERR2221221.contigs.RAST.CDS.1738)) | -
Malate dehydrogenase (menaquinone 8 as acceptor) | L-malate + Menaquinone 8 -> Menaquinol 8 + Oxaloacetate | cytosol | 1.1.5.4 | ERR2221221.contigs.RAST.CDS.4591 | -
Malate Dehydrogenase | L-malate + NAD+ <-> H+ + NADH + Oxaloacetate | cytosol | 1.1.1.299, 1.1.1.37 | ERR2221221.contigs.RAST.CDS.3388 or ERR2221221.contigs.RAST.CDS.3171 | -
Oxaloacetate synthase, reversible | Citrate + CoA + H+ <-> Acetyl-CoA + H2O + Oxaloacetate | cytosol | 2.3.3.1, 2.3.3.3, 4.1.3.7 | ERR2221221.contigs.RAST.CDS.1743 | -
phosphoenolpyruvate carboxykinase | ATP + Oxaloacetate -> ADP + CO2 + Phosphoenolpyruvate | cytosol | 4.1.1.49 | - | -
succinate dehydrogenase (irreversible) | Ubiquinone-8 + Succinate -> Fumarate + Ubiquinol-8 | cytosol | 1.3.5.2 | (ERR2221221.contigs.RAST.CDS.1738 or ERR2221221.contigs.RAST.CDS.2359 or ERR2221221.contigs.RAST.CDS.2312) or (ERR2221221.contigs.RAST.CDS.2362 and ERR2221221.contigs.RAST.CDS.2361 and ERR2221221.contigs.RAST.CDS.1739 and ERR2221221.contigs.RAST.CDS.1740 and unknown genes or ((ERR2221221.contigs.RAST.CDS.2360 or ERR2221221.contigs.RAST.CDS.1737) and (ERR2221221.contigs.RAST.CDS.1738 or ERR2221221.contigs.RAST.CDS.2359 or ERR2221221.contigs.RAST.CDS.2312)) | -
fumarate reductase | 2-Demethylmenaquinol 8 + Fumarate -> 2-Demethylmenaquinone 8 + Succinate | cytosol | 1.3.99.1 | (ERR2221221.contigs.RAST.CDS.1738 or ERR2221221.contigs.RAST.CDS.2359 or ERR2221221.contigs.RAST.CDS.2312) or unknown genes and ERR2221221.contigs.RAST.CDS.1740 and ERR2221221.contigs.RAST.CDS.2362 and ERR2221221.contigs.RAST.CDS.2361 and ERR2221221.contigs.RAST.CDS.1739) or ((ERR2221221.contigs.RAST.CDS.1738 or ERR2221221.contigs.RAST.CDS.2359 or ERR2221221.contigs.RAST.CDS.2312) and (ERR2221221.contigs.RAST.CDS.2360 or ERR2221221.contigs.RAST.CDS.1737)) | -
succinyl-CoA synthetase (ADP-forming) | ATP + CoA + Succinate <-> ADP + phosphate + Succinyl-CoA | cytosol | 6.2.1.5 | ERR2221221.contigs.RAST.CDS.1734 and ERR2221221.contigs.RAST.CDS.1733 | -
succinyl-CoA:enzyme N6-(dihydrolipoyl)lysine S-succinyltransferase, irreversible | dihydrolipoamide + Succinyl-CoA -> S-Succinyldihydrolipoamide + CoA | cytosol | - | ERR2221221.contigs.RAST.CDS.1735 | -
fumarate reductase | Fumarate + Ubiquinol-8 -> Ubiquinone-8 + Succinate | cytosol | 1.3.99.1 | - | -
Fumarase | Fumarate + H2O <-> L-malate | cytosol | 4.2.1.2 | ERR2221221.contigs.RAST.CDS.4026 or ERR2221221.contigs.RAST.CDS.1722 or ERR2221221.contigs.RAST.CDS.2394 or ERR2221221.contigs.RAST.CDS.4027 | -
(S)-Malate:FAD oxidoreductase, irreversible | FAD + L-malate -> FADH2 + Oxaloacetate | cytosol | - | ERR2221221.contigs.RAST.CDS.4591 | -
Malate dehydrogenase (ubiquinone 8 as acceptor) | L-malate + Ubiquinone-8 -> Oxaloacetate + Ubiquinol-8 | cytosol | 1.1.5.4 | ERR2221221.contigs.RAST.CDS.4591 | -
malic enzyme (NAD) | L-malate + NAD+ -> CO2 + NADH + Pyruvate | cytosol | 1.1.1.38 | ERR2221221.contigs.RAST.CDS.437 | -
Citrate Lyase | Citrate -> Acetate + Oxaloacetate | cytosol | 4.1.3.6 | ERR2221221.contigs.RAST.CDS.3667 or ERR2221221.contigs.RAST.CDS.3668 or ERR2221221.contigs.RAST.CDS.3666 | -
succinate dehyrdogenase | FADH2 + Ubiquinone-8 <-> FAD + Ubiquinol-8 | cytosol | 1.3.99.1 | ((ERR2221221.contigs.RAST.CDS.1738 or ERR2221221.contigs.RAST.CDS.2312 or ERR2221221.contigs.RAST.CDS.2359) and (ERR2221221.contigs.RAST.CDS.2360 or ERR2221221.contigs.RAST.CDS.1737)) or ERR2221221.contigs.RAST.CDS.1740 or ERR2221221.contigs.RAST.CDS.1739 | -

Genes: ERR2221221.contigs.RAST.CDS.1736, ERR2221221.contigs.RAST.CDS.2049, ERR2221221.contigs.RAST.CDS.1431, ERR2221221.contigs.RAST.CDS.3667, ERR2221221.contigs.RAST.CDS.3668, ERR2221221.contigs.RAST.CDS.3666, ERR2221221.contigs.RAST.CDS.2312, ERR2221221.contigs.RAST.CDS.2359, ERR2221221.contigs.RAST.CDS.1738, ERR2221221.contigs.RAST.CDS.1740, ERR2221221.contigs.RAST.CDS.1739, ERR2221221.contigs.RAST.CDS.2361, ERR2221221.contigs.RAST.CDS.2362, ERR2221221.contigs.RAST.CDS.1737, ERR2221221.contigs.RAST.CDS.2360, ERR2221221.contigs.RAST.CDS.4026, ERR2221221.contigs.RAST.CDS.1722, ERR2221221.contigs.RAST.CDS.2394, ERR2221221.contigs.RAST.CDS.4027, ERR2221221.contigs.RAST.CDS.2535, ERR2221221.contigs.RAST.CDS.4591, ERR2221221.contigs.RAST.CDS.3388, ERR2221221.contigs.RAST.CDS.3171, ERR2221221.contigs.RAST.CDS.437, ERR2221221.contigs.RAST.CDS.1743, ERR2221221.contigs.RAST.CDS.1734, ERR2221221.contigs.RAST.CDS.1733, ERR2221221.contigs.RAST.CDS.1735